Pathway: Valine, leucine and isoleucine degradation - Kitasatospora camelliae
KEGG pathway kcm00280
Organism: Kitasatospora camelliae (Prokaryotes > Bacteria > Actinomycetota > Kitasatospora)
Genes are placed on KEGG's reference pathway by orthology. The organism may not use every step.
Only part of this genome's gene assignments is listed here.
Class: Metabolism > Amino acid metabolism

## Propanoyl-CoA metabolism, propanoyl-CoA => succinyl-CoA (module M00741, partly present)
1. Propanoyl-CoA => (S)-Methylmalonyl-CoA. Reaction R01859.
2. (S)-Methylmalonyl-CoA <=> (R)-Methylmalonyl-CoA. (R)-Methylmalonyl-CoA <=> (S)-Methylmalonyl-CoA (R02765, EC 5.1.99.1). Catalysed by methylmalonyl-CoA/ethylmalonyl-CoA epimerase: mce (ABWK59_22180).
3. (R)-Methylmalonyl-CoA <=> Succinyl-CoA (R00833, EC 5.4.99.2). Catalysed by methylmalonyl-CoA mutase: scpA (ABWK59_31285), mutA (ABWK59_31290).

## Further reactions
  L-Leucine <=> 4-Methyl-2-oxopentanoate. L-Leucine + 2-Oxoglutarate <=> 4-Methyl-2-oxopentanoate + L-Glutamate (R01090, EC 2.6.1.42). Catalysed by branched-chain amino acid aminotransferase: ABWK59_28465.
  4-Methyl-2-oxopentanoate + Thiamin diphosphate => 3-Methyl-1-hydroxybutyl-ThPP. 4-Methyl-2-oxopentanoate + Thiamin diphosphate <=> 3-Methyl-1-hydroxybutyl-ThPP + CO2 (R07601, EC 1.2.4.4). Catalysed by 2-oxoisovalerate dehydrogenase E1 component subunit alpha: pdhA (ABWK59_17570), pdhA (ABWK59_18085).
  3-Methyl-1-hydroxybutyl-ThPP + Enzyme N6-(lipoyl)lysine <=> [Dihydrolipoyllysine-residue (2-methylpropanoyl)transferase] S-(3-methylbutanoyl)dihydrolipoyllysine + Thiamin diphosphate (R07602, EC 1.2.4.4). Catalysed by 2-oxoisovalerate dehydrogenase E1 component subunit alpha: pdhA.
  [Dihydrolipoyllysine-residue (2-methylpropanoyl)transferase] S-(3-methylbutanoyl)dihydrolipoyllysine => 3-Methylbutanoyl-CoA + Enzyme N6-(dihydrolipoyl)lysine. 3-Methylbutanoyl-CoA + Enzyme N6-(dihydrolipoyl)lysine <=> CoA + [Dihydrolipoyllysine-residue (2-methylpropanoyl)transferase] S-(3-methylbutanoyl)dihydrolipoyllysine (R04097, EC 2.3.1.168). Catalysed by 2-oxoisovalerate dehydrogenase E2 component (dihydrolipoyl transacylase): ABWK59_18095.
  Enzyme N6-(dihydrolipoyl)lysine => Enzyme N6-(lipoyl)lysine. Enzyme N6-(dihydrolipoyl)lysine + NAD+ <=> Enzyme N6-(lipoyl)lysine + NADH + H+ (R07618, EC 1.8.1.4). Catalysed by dihydrolipoyl dehydrogenase: lpdA (ABWK59_10265).
  3-Methylcrotonyl-CoA => 3-Methylglutaconyl-CoA. ATP + 3-Methylcrotonyl-CoA + HCO3- <=> ADP + Orthophosphate + 3-Methylglutaconyl-CoA (R04138, EC 6.4.1.4). Catalysed by 3-methylcrotonyl-CoA carboxylase alpha subunit: ABWK59_12645.
  3-Methyl-2-oxobutanoic acid + Thiamin diphosphate => 2-Methyl-1-hydroxypropyl-ThPP. 3-Methyl-2-oxobutanoic acid + Thiamin diphosphate <=> 2-Methyl-1-hydroxypropyl-ThPP + CO2 (R07599, EC 1.2.4.4). Catalysed by 2-oxoisovalerate dehydrogenase E1 component subunit alpha: pdhA.
  2-Methyl-1-hydroxypropyl-ThPP + Enzyme N6-(lipoyl)lysine <=> [Dihydrolipoyllysine-residue (2-methylpropanoyl)transferase] S-(2-methylpropanoyl)dihydrolipoyllysine + Thiamin diphosphate (R07600, EC 1.2.4.4). Catalysed by 2-oxoisovalerate dehydrogenase E1 component subunit alpha: pdhA.
  (S)-3-Methyl-2-oxopentanoic acid + Thiamin diphosphate => 2-Methyl-1-hydroxybutyl-ThPP. (S)-3-Methyl-2-oxopentanoic acid + Thiamin diphosphate <=> 2-Methyl-1-hydroxybutyl-ThPP + CO2 (R07603, EC 1.2.4.4). Catalysed by 2-oxoisovalerate dehydrogenase E1 component subunit alpha: pdhA.
  Enzyme N6-(lipoyl)lysine + 2-Methyl-1-hydroxybutyl-ThPP => [Dihydrolipoyllysine-residue (2-methylpropanoyl)transferase] S-(2-methylbutanoyl)dihydrolipoyllysine + Thiamin diphosphate. 2-Methyl-1-hydroxybutyl-ThPP + Enzyme N6-(lipoyl)lysine <=> [Dihydrolipoyllysine-residue (2-methylpropanoyl)transferase] S-(2-methylbutanoyl)dihydrolipoyllysine + Thiamin diphosphate (R07604, EC 1.2.4.4). Catalysed by 2-oxoisovalerate dehydrogenase E1 component subunit alpha: pdhA.
  [Dihydrolipoyllysine-residue (2-methylpropanoyl)transferase] S-(2-methylbutanoyl)dihydrolipoyllysine => (S)-2-Methylbutanoyl-CoA + Enzyme N6-(dihydrolipoyl)lysine. (S)-2-Methylbutanoyl-CoA + Enzyme N6-(dihydrolipoyl)lysine <=> CoA + [Dihydrolipoyllysine-residue (2-methylpropanoyl)transferase] S-(2-methylbutanoyl)dihydrolipoyllysine (R03174, EC 2.3.1.168). Catalysed by 2-oxoisovalerate dehydrogenase E2 component (dihydrolipoyl transacylase): ABWK59_18095.
  [Dihydrolipoyllysine-residue (2-methylpropanoyl)transferase] S-(2-methylpropanoyl)dihydrolipoyllysine => 2-Methylpropanoyl-CoA + Enzyme N6-(dihydrolipoyl)lysine. 2-Methylpropanoyl-CoA + Enzyme N6-(dihydrolipoyl)lysine <=> CoA + [Dihydrolipoyllysine-residue (2-methylpropanoyl)transferase] S-(2-methylpropanoyl)dihydrolipoyllysine (R02662, EC 2.3.1.168). Catalysed by 2-oxoisovalerate dehydrogenase E2 component (dihydrolipoyl transacylase): ABWK59_18095.
  L-Valine <=> 3-Methyl-2-oxobutanoic acid. L-Valine + 2-Oxoglutarate <=> 3-Methyl-2-oxobutanoic acid + L-Glutamate (R01214, EC 2.6.1.42). Catalysed by branched-chain amino acid aminotransferase: ABWK59_28465.
  2-Methyl-3-oxopropanoate => Propanoyl-CoA. 2-Methyl-3-oxopropanoate + CoA + NAD+ <=> Propanoyl-CoA + CO2 + NADH + H+ (R00922, EC 1.2.1.27). Catalysed by malonate-semialdehyde dehydrogenase (acetylating) / methylmalonate-semialdehyde dehydrogenase: ABWK59_23065.
  L-Isoleucine <=> (S)-3-Methyl-2-oxopentanoic acid. L-Isoleucine + 2-Oxoglutarate <=> (S)-3-Methyl-2-oxopentanoic acid + L-Glutamate (R02199, EC 2.6.1.42). Catalysed by branched-chain amino acid aminotransferase: ABWK59_28465.
  L-3-Aminoisobutanoate <=> (S)-Methylmalonate semialdehyde. L-3-Aminoisobutanoate + 2-Oxoglutarate <=> (S)-Methylmalonate semialdehyde + L-Glutamate (R04188, EC 2.6.1.22). Catalysed by 4-aminobutyrate aminotransferase / (S)-3-amino-2-methylpropionate transaminase / 5-aminovalerate transaminase: gabT (ABWK59_12520).
